L-phenylalanine biosynthesis in Janibacter cremeus

Class: Amino-acid biosynthesis. Proteins placed by automatic annotation (unreviewed entries).

Sub-pathway: phenylpyruvate from prephenate
Step 1 of 1: prephenate dehydratase (EC 4.2.1.51). Genes: pheA (BJY20_001579, A0A852VM82)
  prephenate + H(+) = 3-phenylpyruvate + CO2 + H2O [RHEA:21648]
